Carbohydrate-active enzymes of one genome, by CAZy family (locus or protein name [GenBank protein]).
Glycoside Hydrolases (GH) in 34 proteins; GlycosylTransferases (GT) in 41 proteins; Carbohydrate Esterases (CE) in 9 proteins; Carbohydrate-Binding Modules (CBM) in 13 proteins

GH1
  BGI42_11890 [AOR24964.1]
GH4
  BGI42_12790 [AOR24560.1]
  BGI42_06315 [AOR23370.1]
GH8
  BGI42_06235 (fragment) [AOR23354.1]
GH13
  BGI42_07715 [AOR23625.1]
  BGI42_14300 [AOR24823.1]
  BGI42_00555 [AOR22317.1]
  BGI42_09125 [AOR24941.1]
  BGI42_01495 [AUO15600.1]
GH14+CBM20
  BGI42_07560 [AOR23596.1]
GH18
  BGI42_12435 [AOR24494.1]
GH23
  BGI42_10380 [AOR24952.1]
  BGI42_01820 [AOR22544.1]
GH24
  BGI42_11680 [AOR24354.1]
  BGI42_14940 [AOR25040.1]
GH25
  BGI42_12075 [AOR24425.1]
GH37
  BGI42_06390 (fragment) [AOR23384.1]
GH73
  BGI42_10470 [AOR24127.1]
GH77
  BGI42_04535 [AOR23029.1]
GH113
  BGI42_15415 [AOR25129.1]
GH126
  BGI42_10375 [AOR24110.1]
GH170
  BGI42_06340 [AOR23374.1]
GH190
  BGI42_00305 [AOR22269.1]
GHnc
  BGI42_10445 [AOR24122.1]
  BGI42_12715 [AOR24546.1]
  BGI42_12710 [AOR24545.1]
  BGI42_15570 [AOR25156.1]
GT2
  ORF4 (fragment) [ABH03030.1]
  BGI42_12950 [AOR24591.1]
  BGI42_13860 [AOR24750.1]
  BGI42_12915 [AOR24584.1]
  BGI42_03705 [AOR22872.1]
  BGI42_12925 [AOR24586.1]
  BGI42_09850 [AOR24014.1]
  BGI42_03960 [AOR22919.1]
  BGI42_07265 [AOR23544.1]
  BGI42_13870 [AOR24752.1]
  BGI42_12645 [AOR24533.1]
  BGI42_12655 [AOR24535.1]
  BGI42_09805 [AOR24005.1]
  BGI42_09855 [AOR24015.1]
GT4
  BGI42_09550 [AOR23956.1]
  BGI42_12960 [AOR24593.1]
  BGI42_09920 [AOR24027.1]
  BGI42_12590 [AOR24523.1]
  BGI42_13865 [AOR24751.1]
  BGI42_13695 [AOR24722.1]
  BGI42_12625 [AOR24529.1]
  BGI42_02090 [AOR22573.1]
  BGI42_02070 [AOR22569.1]
  BGI42_13855 [AOR24749.1]
  BGI42_09840 [AOR24012.1]
GT5
  BGI42_13640 [AOR24715.1]
GT26
  BGI42_09565 [AOR23959.1]
GT28
  BGI42_03750 [AOR22879.1]
  BGI42_02160 [AOR22587.1]
GT35
  BGI42_04540 [AOR24907.1]
  BGI42_13635 [AOR24714.1]
GT51
  BGI42_04625 [AOR23046.1]
GT84+GH189+GH94
  BGI42_08240 [AOR23721.1]
GT119
  BGI42_09480 [AOR23942.1]
  BGI42_02675 [AOR22678.1]
  BGI42_13345 [AOR24666.1]
GT121
  BGI42_09545 [AOR23955.1]
GT129
  BGI42_13850 [AOR24748.1]
GTnc
  BGI42_09555 [AOR23957.1]
  BGI42_02215 [AOR22598.1]
  BGI42_03950 [AOR22917.1]
CE4
  BGI42_06440 [AOR23394.1]
  BGI42_09535 [AOR23953.1]
  BGI42_10260 [AOR24092.1]
  BGI42_03605 [AOR22853.1]
  BGI42_09750 [AOR23994.1]
  BGI42_01995 [AOR22554.1]
  BGI42_15650 [AOR25171.1]
CE9
  BGI42_03445 [AOR22822.1]
  BGI42_12365 [AOR24480.1]
CBM20
  BGI42_06405 [AOR23387.1]
  BGI42_06400 [AOR23386.1]
CBM21
  BGI42_15585 [AOR25159.1]
CBM34+GH13
  BGI42_08285 [AOR23729.1]
  BGI42_13630 [AOR24713.1]
CBM48+GH13
  BGI42_13645 [AOR24716.1]
  BGI42_11795 [AOR24963.1]
  BGI42_07205 [AOR24924.1]
CBM50
  BGI42_02110 [AOR22577.1]
  BGI42_04445 [AOR23012.1]
  BGI42_10870 [AOR24201.1]
  BGI42_10525 [AOR24137.1]

This is Clostridium taeniosporum 1/k.